Organism: Rhodobiaceae bacterium SMS8, genome GCA_003330885.1 (Alphaproteobacteria); 5 of 5 orthologous groups of one pathway present.

- GcvP1, Glycine cleavage system protein P (pyridoxal-binding), N-terminal domain (COG0403; EC 1.4.4.2): RHODOSMS8_00235 (AWY99792.1, 448 aa)
- GcvP2, Glycine cleavage system protein P (pyridoxal-binding), C-terminal domain (COG1003; EC 1.4.4.2): RHODOSMS8_00236 (AWY99793.1, 524 aa)
- GcvT, Glycine cleavage system protein T (aminomethyltransferase) (COG0404; EC 2.1.2.10): RHODOSMS8_00233 (AWY99790.1, 378 aa), RHODOSMS8_00542 (AWZ00096.1, 415 aa), RHODOSMS8_02765 (AWZ02280.1, 824 aa)
- GcvH, Glycine cleavage system protein H (lipoate-binding) (COG0509): RHODOSMS8_00234 (AWY99791.1, 125 aa)
- Lpd, Dihydrolipoyl dehydrogenase (COG1249; EC 1.8.1.4): RHODOSMS8_00608 (AWZ00162.1, 463 aa), RHODOSMS8_00931 (AWZ00481.1, 465 aa), RHODOSMS8_01785 (AWZ01320.1, 475 aa), RHODOSMS8_01804 (AWZ01339.1, 475 aa), RHODOSMS8_02833 (AWZ02347.1, 467 aa), RHODOSMS8_03596 (AWZ03097.1, 474 aa)

Pathway or system: Glycine cleavage.
